Fatty acid beta-oxidation in Haloflavibacter putidus

Class: Lipid metabolism. Proteins placed by automatic annotation (unreviewed entries).

Member: 3-hydroxyacyl-CoA dehydrogenase (EC 1.1.1.35). Genes: FKR84_06060 (A0A507ZNY6)
  a (3S)-3-hydroxyacyl-CoA + NAD(+) = a 3-oxoacyl-CoA + NADH + H(+) [RHEA:22432]
